# augustus_masked-scaffold2782-abinit-gene-2.8 targets (part 5 of 7)

Organism: Eragrostis tef
Source: PlantRegMap
Method: promoter scan with the factor's binding motif, no further support

Genes with the motif in their promoter, continued:
maker-scaffold462-snap-gene-2.50, maker-scaffold462-snap-gene-3.55, maker-scaffold4621-augustus-gene-0.34, maker-scaffold4628-augustus-gene-0.37, maker-scaffold4636-snap-gene-0.26, maker-scaffold4636-snap-gene-0.27, maker-scaffold4636-snap-gene-1.51, maker-scaffold4637-augustus-gene-0.30, maker-scaffold4637-snap-gene-0.38, maker-scaffold4642-snap-gene-0.14, maker-scaffold4643-augustus-gene-0.11, maker-scaffold4643-snap-gene-0.12, maker-scaffold4644-snap-gene-1.45, maker-scaffold4646-augustus-gene-0.24, maker-scaffold4647-augustus-gene-0.24, maker-scaffold4647-augustus-gene-1.37, maker-scaffold4647-snap-gene-0.38, maker-scaffold4647-snap-gene-1.51, maker-scaffold465-snap-gene-0.30, maker-scaffold4653-snap-gene-0.12, maker-scaffold4654-snap-gene-0.31, maker-scaffold4656-augustus-gene-0.10, maker-scaffold4658-snap-gene-0.18, maker-scaffold4659-augustus-gene-1.9, maker-scaffold466-snap-gene-0.39,
maker-scaffold4660-augustus-gene-0.17, maker-scaffold4660-augustus-gene-0.18, maker-scaffold4662-snap-gene-1.39, maker-scaffold467-augustus-gene-1.25, maker-scaffold4671-augustus-gene-0.35, maker-scaffold4671-augustus-gene-1.39, maker-scaffold4671-snap-gene-0.39, maker-scaffold4674-augustus-gene-0.39, maker-scaffold4675-snap-gene-0.21, maker-scaffold4684-snap-gene-0.15, maker-scaffold4685-augustus-gene-0.36, maker-scaffold4685-snap-gene-0.51, maker-scaffold4685-snap-gene-1.22, maker-scaffold4686-augustus-gene-0.26, maker-scaffold4687-snap-gene-1.48, maker-scaffold4687-snap-gene-2.49, maker-scaffold4690-augustus-gene-0.34, maker-scaffold4691-snap-gene-0.41, maker-scaffold4692-snap-gene-0.34, maker-scaffold4696-snap-gene-1.44, maker-scaffold4696-snap-gene-1.50, maker-scaffold4696-snap-gene-2.43, maker-scaffold4701-snap-gene-0.34, maker-scaffold4709-augustus-gene-1.22, maker-scaffold4709-snap-gene-1.25,
maker-scaffold4709-snap-gene-1.28, maker-scaffold4709-snap-gene-1.30, maker-scaffold471-snap-gene-0.31, maker-scaffold472-snap-gene-0.17, maker-scaffold4722-snap-gene-0.37, maker-scaffold4723-augustus-gene-1.34, maker-scaffold4723-augustus-gene-1.42, maker-scaffold4723-snap-gene-1.53, maker-scaffold4725-augustus-gene-1.34, maker-scaffold4729-snap-gene-0.23, maker-scaffold4729-snap-gene-1.10, maker-scaffold473-augustus-gene-0.20, maker-scaffold473-augustus-gene-2.22, maker-scaffold473-snap-gene-1.31, maker-scaffold4730-augustus-gene-1.25, maker-scaffold4737-augustus-gene-0.27, maker-scaffold4739-augustus-gene-0.25, maker-scaffold474-augustus-gene-0.38, maker-scaffold474-augustus-gene-1.29, maker-scaffold4740-augustus-gene-0.20, maker-scaffold4742-augustus-gene-0.41, maker-scaffold4742-augustus-gene-0.42, maker-scaffold4744-augustus-gene-0.19, maker-scaffold4749-augustus-gene-0.36, maker-scaffold4752-snap-gene-1.26,
maker-scaffold4766-augustus-gene-0.35, maker-scaffold4766-augustus-gene-0.39, maker-scaffold4767-augustus-gene-0.15, maker-scaffold4770-snap-gene-0.7, maker-scaffold4780-snap-gene-0.17, maker-scaffold4784-snap-gene-0.42, maker-scaffold4784-snap-gene-0.43, maker-scaffold4795-snap-gene-2.11, maker-scaffold4798-augustus-gene-2.44, maker-scaffold4798-snap-gene-1.37, maker-scaffold4798-snap-gene-1.41, maker-scaffold48-augustus-gene-4.18, maker-scaffold48-augustus-gene-4.22, maker-scaffold48-snap-gene-1.53, maker-scaffold4802-augustus-gene-0.43, maker-scaffold4802-augustus-gene-0.44, maker-scaffold4802-augustus-gene-1.21, maker-scaffold4802-snap-gene-0.56, maker-scaffold4802-snap-gene-2.23, maker-scaffold4805-augustus-gene-0.41, maker-scaffold4805-snap-gene-0.49, maker-scaffold4809-snap-gene-0.15, maker-scaffold4814-augustus-gene-0.26, maker-scaffold4814-augustus-gene-1.21, maker-scaffold4814-snap-gene-0.33,
maker-scaffold482-augustus-gene-1.24, maker-scaffold4823-augustus-gene-0.46, maker-scaffold4823-snap-gene-0.47, maker-scaffold4826-snap-gene-0.31, maker-scaffold4826-snap-gene-1.7, maker-scaffold4838-augustus-gene-0.26, maker-scaffold4842-snap-gene-1.47, maker-scaffold4845-augustus-gene-0.15, maker-scaffold485-augustus-gene-0.25, maker-scaffold4852-augustus-gene-0.19, maker-scaffold4853-augustus-gene-0.24, maker-scaffold4855-augustus-gene-0.7, maker-scaffold4860-augustus-gene-0.29, maker-scaffold4860-snap-gene-0.35, maker-scaffold4866-snap-gene-0.29, maker-scaffold4871-augustus-gene-0.30, maker-scaffold4874-snap-gene-0.35, maker-scaffold4880-snap-gene-0.16, maker-scaffold4888-augustus-gene-0.25, maker-scaffold4888-augustus-gene-0.27, maker-scaffold4888-snap-gene-0.35, maker-scaffold489-snap-gene-1.59, maker-scaffold489-snap-gene-2.67, maker-scaffold4892-augustus-gene-0.43, maker-scaffold4893-augustus-gene-0.27,
maker-scaffold4893-augustus-gene-0.31, maker-scaffold4893-snap-gene-0.39, maker-scaffold4893-snap-gene-0.43, maker-scaffold4893-snap-gene-1.18, maker-scaffold4895-augustus-gene-0.34, maker-scaffold4895-snap-gene-0.36, maker-scaffold4897-augustus-gene-0.20, maker-scaffold4910-snap-gene-1.29, maker-scaffold4911-augustus-gene-0.30, maker-scaffold4914-augustus-gene-0.15, maker-scaffold4918-augustus-gene-1.31, maker-scaffold4918-snap-gene-1.38, maker-scaffold4924-augustus-gene-0.32, maker-scaffold4924-snap-gene-0.38, maker-scaffold4924-snap-gene-1.37, maker-scaffold4928-augustus-gene-0.29, maker-scaffold493-augustus-gene-1.41, maker-scaffold493-augustus-gene-2.16, maker-scaffold493-snap-gene-0.30, maker-scaffold4930-snap-gene-0.42, maker-scaffold4937-augustus-gene-0.32, maker-scaffold4944-augustus-gene-2.29, maker-scaffold4944-snap-gene-0.31, maker-scaffold4944-snap-gene-1.51, maker-scaffold4945-snap-gene-0.55,
maker-scaffold4945-snap-gene-0.58, maker-scaffold4946-augustus-gene-0.21, maker-scaffold495-snap-gene-0.43, maker-scaffold4954-snap-gene-0.7, maker-scaffold4959-augustus-gene-0.22, maker-scaffold4959-snap-gene-1.43, maker-scaffold4959-snap-gene-2.41, maker-scaffold4965-augustus-gene-0.11, maker-scaffold4970-augustus-gene-0.36, maker-scaffold4970-augustus-gene-0.37, maker-scaffold4974-snap-gene-0.35, maker-scaffold4978-snap-gene-0.33, maker-scaffold4982-snap-gene-0.55, maker-scaffold4987-augustus-gene-0.28, maker-scaffold4987-augustus-gene-1.25, maker-scaffold4987-snap-gene-1.29, maker-scaffold4987-snap-gene-1.31, maker-scaffold4990-snap-gene-0.25, maker-scaffold4992-snap-gene-1.19, maker-scaffold4996-snap-gene-0.7, maker-scaffold4998-snap-gene-0.27, maker-scaffold4998-snap-gene-0.31, maker-scaffold500-snap-gene-0.49, maker-scaffold5002-augustus-gene-0.42, maker-scaffold5002-augustus-gene-2.12,
maker-scaffold5002-snap-gene-2.14, maker-scaffold5003-snap-gene-0.24, maker-scaffold5004-augustus-gene-0.13, maker-scaffold5009-augustus-gene-0.37, maker-scaffold501-augustus-gene-0.20, maker-scaffold5012-augustus-gene-0.11, maker-scaffold5018-snap-gene-0.38, maker-scaffold5018-snap-gene-1.43, maker-scaffold5019-augustus-gene-0.12, maker-scaffold502-augustus-gene-0.32, maker-scaffold5032-snap-gene-0.27, maker-scaffold5038-snap-gene-0.30, maker-scaffold504-augustus-gene-2.42, maker-scaffold504-augustus-gene-3.16, maker-scaffold504-snap-gene-0.25, maker-scaffold504-snap-gene-3.19, maker-scaffold5040-augustus-gene-0.29, maker-scaffold5041-snap-gene-1.46, maker-scaffold5041-snap-gene-1.50, maker-scaffold5041-snap-gene-1.55, maker-scaffold5041-snap-gene-1.56, maker-scaffold5042-augustus-gene-0.44, maker-scaffold5042-augustus-gene-0.45, maker-scaffold5051-augustus-gene-1.23, maker-scaffold5054-snap-gene-0.26,
maker-scaffold5060-snap-gene-0.32, maker-scaffold5060-snap-gene-1.19, maker-scaffold5062-snap-gene-1.26, maker-scaffold5067-augustus-gene-0.27, maker-scaffold5067-snap-gene-0.30, maker-scaffold5067-snap-gene-1.16, maker-scaffold5075-augustus-gene-0.33, maker-scaffold5075-augustus-gene-0.35, maker-scaffold5075-snap-gene-0.36, maker-scaffold5079-augustus-gene-0.23, maker-scaffold5079-augustus-gene-0.26, maker-scaffold5079-snap-gene-1.19, maker-scaffold5087-snap-gene-0.33, maker-scaffold5089-snap-gene-0.40, maker-scaffold5093-augustus-gene-0.23, maker-scaffold5093-snap-gene-0.27, maker-scaffold51-augustus-gene-0.50, maker-scaffold51-augustus-gene-3.42, maker-scaffold51-snap-gene-1.61, maker-scaffold51-snap-gene-1.62, maker-scaffold5118-snap-gene-0.22, maker-scaffold512-augustus-gene-1.41, maker-scaffold5133-snap-gene-0.37, maker-scaffold5140-augustus-gene-0.26, maker-scaffold5146-snap-gene-0.14,
maker-scaffold5147-snap-gene-0.43, maker-scaffold5150-snap-gene-0.20, maker-scaffold5153-augustus-gene-0.48, maker-scaffold5153-augustus-gene-0.50, maker-scaffold5155-augustus-gene-0.24, maker-scaffold5159-snap-gene-1.49, maker-scaffold5160-snap-gene-0.42, maker-scaffold5164-augustus-gene-0.49, maker-scaffold5165-augustus-gene-0.16, maker-scaffold5165-augustus-gene-0.19, maker-scaffold5186-snap-gene-0.30, maker-scaffold519-augustus-gene-0.21, maker-scaffold5193-augustus-gene-1.15, maker-scaffold5193-snap-gene-0.45, maker-scaffold5194-augustus-gene-0.21, maker-scaffold520-augustus-gene-0.21, maker-scaffold520-snap-gene-2.49, maker-scaffold5202-augustus-gene-0.39, maker-scaffold5205-augustus-gene-0.24, maker-scaffold521-augustus-gene-0.20, maker-scaffold5210-augustus-gene-0.27, maker-scaffold5210-snap-gene-0.32, maker-scaffold5214-augustus-gene-0.32, maker-scaffold5214-snap-gene-0.42, maker-scaffold5218-snap-gene-0.32,
maker-scaffold5224-snap-gene-0.28, maker-scaffold5224-snap-gene-0.30, maker-scaffold5225-snap-gene-0.26, maker-scaffold523-snap-gene-0.12, maker-scaffold523-snap-gene-0.13, maker-scaffold5242-augustus-gene-0.25, maker-scaffold5242-snap-gene-0.29, maker-scaffold5245-snap-gene-0.29, maker-scaffold5246-snap-gene-1.5, maker-scaffold5248-augustus-gene-0.1, maker-scaffold525-augustus-gene-1.30, maker-scaffold525-augustus-gene-1.32, maker-scaffold525-augustus-gene-2.27, maker-scaffold525-augustus-gene-3.36, maker-scaffold525-augustus-gene-3.37, maker-scaffold5253-augustus-gene-0.2, maker-scaffold5257-augustus-gene-0.26, maker-scaffold526-snap-gene-2.30, maker-scaffold5277-snap-gene-0.29, maker-scaffold5281-augustus-gene-0.11, maker-scaffold5281-augustus-gene-0.12, maker-scaffold5283-augustus-gene-0.40, maker-scaffold5283-snap-gene-0.42, maker-scaffold5286-augustus-gene-0.53, maker-scaffold5286-snap-gene-0.68,
maker-scaffold529-augustus-gene-0.29, maker-scaffold5290-snap-gene-0.33, maker-scaffold5290-snap-gene-0.35, maker-scaffold5297-augustus-gene-0.39, maker-scaffold5298-augustus-gene-0.29, maker-scaffold5306-augustus-gene-1.34, maker-scaffold5306-snap-gene-1.40, maker-scaffold5306-snap-gene-2.59, maker-scaffold531-snap-gene-0.26, maker-scaffold5311-snap-gene-3.12, maker-scaffold5314-snap-gene-0.19, maker-scaffold5315-augustus-gene-0.29, maker-scaffold5315-augustus-gene-1.25, maker-scaffold5315-snap-gene-0.33, maker-scaffold5315-snap-gene-2.17, maker-scaffold5319-snap-gene-0.36, maker-scaffold5321-augustus-gene-0.27, maker-scaffold5326-snap-gene-0.18, maker-scaffold5329-augustus-gene-0.40, maker-scaffold5332-augustus-gene-0.24, maker-scaffold5339-snap-gene-0.43, maker-scaffold5342-snap-gene-0.28, maker-scaffold5345-augustus-gene-0.31, maker-scaffold5345-snap-gene-0.43, maker-scaffold5345-snap-gene-0.44,
maker-scaffold5345-snap-gene-1.36, maker-scaffold5347-augustus-gene-0.27, maker-scaffold5347-snap-gene-0.29, maker-scaffold5350-snap-gene-1.61, maker-scaffold5353-augustus-gene-0.25, maker-scaffold5353-snap-gene-1.27, maker-scaffold536-augustus-gene-0.9, maker-scaffold5361-augustus-gene-0.22, maker-scaffold5368-augustus-gene-0.24, maker-scaffold5373-augustus-gene-1.37, maker-scaffold5374-augustus-gene-0.23, maker-scaffold5377-augustus-gene-0.21, maker-scaffold5379-snap-gene-0.16, maker-scaffold5386-augustus-gene-0.13, maker-scaffold5388-augustus-gene-0.35, maker-scaffold5391-augustus-gene-0.13, maker-scaffold5391-augustus-gene-0.15, maker-scaffold5398-snap-gene-0.29, maker-scaffold5398-snap-gene-0.32, maker-scaffold540-snap-gene-0.15, maker-scaffold5416-augustus-gene-0.12, maker-scaffold5421-snap-gene-0.47, maker-scaffold5436-augustus-gene-1.34, maker-scaffold5436-augustus-gene-1.36, maker-scaffold5436-snap-gene-0.39,
maker-scaffold5437-augustus-gene-0.22, maker-scaffold5437-snap-gene-0.23, maker-scaffold5440-augustus-gene-0.26, maker-scaffold5445-augustus-gene-0.29, maker-scaffold5455-snap-gene-0.27, maker-scaffold5456-snap-gene-1.7, maker-scaffold5458-augustus-gene-2.32, maker-scaffold546-snap-gene-0.43, maker-scaffold5463-augustus-gene-0.20, maker-scaffold5466-augustus-gene-0.24, maker-scaffold5467-snap-gene-0.4, maker-scaffold547-augustus-gene-0.16, maker-scaffold547-augustus-gene-1.34, maker-scaffold547-snap-gene-0.17, maker-scaffold5471-snap-gene-1.35, maker-scaffold5472-snap-gene-0.39, maker-scaffold5473-augustus-gene-0.18, maker-scaffold5475-snap-gene-0.32, maker-scaffold5477-augustus-gene-1.5, maker-scaffold548-augustus-gene-0.31, maker-scaffold5482-augustus-gene-0.39, maker-scaffold5482-augustus-gene-1.49, maker-scaffold5482-snap-gene-1.61, maker-scaffold5482-snap-gene-1.65, maker-scaffold5485-augustus-gene-0.30,
maker-scaffold5486-augustus-gene-2.54, maker-scaffold5486-snap-gene-0.40, maker-scaffold5486-snap-gene-0.41, maker-scaffold5489-snap-gene-0.30, maker-scaffold5489-snap-gene-0.32, maker-scaffold5494-augustus-gene-0.32, maker-scaffold5494-snap-gene-0.35, maker-scaffold5499-augustus-gene-0.30, maker-scaffold5499-snap-gene-0.31, maker-scaffold55-augustus-gene-0.17, maker-scaffold55-augustus-gene-1.34, maker-scaffold55-snap-gene-0.22, maker-scaffold5502-snap-gene-0.21, maker-scaffold5502-snap-gene-0.25, maker-scaffold5503-snap-gene-0.15, maker-scaffold5506-augustus-gene-0.37, maker-scaffold5513-snap-gene-1.24, maker-scaffold5520-augustus-gene-0.18, maker-scaffold5522-augustus-gene-0.32, maker-scaffold5524-augustus-gene-0.25, maker-scaffold5524-augustus-gene-1.55, maker-scaffold5524-snap-gene-1.60, maker-scaffold5528-snap-gene-0.16, maker-scaffold553-augustus-gene-1.35, maker-scaffold553-augustus-gene-1.37,
maker-scaffold553-augustus-gene-2.40, maker-scaffold553-augustus-gene-2.42, maker-scaffold553-augustus-gene-3.48, maker-scaffold553-augustus-gene-6.18, maker-scaffold553-snap-gene-4.39, maker-scaffold5530-snap-gene-0.39, maker-scaffold5534-augustus-gene-1.34, maker-scaffold5535-augustus-gene-0.14, maker-scaffold554-augustus-gene-1.27, maker-scaffold5542-snap-gene-0.9, maker-scaffold5547-augustus-gene-0.44, maker-scaffold555-augustus-gene-1.46, maker-scaffold5550-augustus-gene-0.31, maker-scaffold5550-augustus-gene-2.14, maker-scaffold5550-snap-gene-0.44, maker-scaffold5550-snap-gene-1.43, maker-scaffold5550-snap-gene-1.47, maker-scaffold5551-augustus-gene-0.37, maker-scaffold5551-augustus-gene-0.38, maker-scaffold5555-augustus-gene-0.7, maker-scaffold5555-snap-gene-0.11, maker-scaffold5558-snap-gene-1.35, maker-scaffold556-snap-gene-0.40, maker-scaffold5560-augustus-gene-0.27, maker-scaffold5565-augustus-gene-1.14,
maker-scaffold5565-snap-gene-0.42, maker-scaffold5565-snap-gene-1.20, maker-scaffold5567-augustus-gene-0.36, maker-scaffold5567-augustus-gene-0.37, maker-scaffold5572-snap-gene-0.34, maker-scaffold558-snap-gene-0.26, maker-scaffold5581-augustus-gene-0.18, maker-scaffold5600-augustus-gene-0.37, maker-scaffold5600-snap-gene-0.44, maker-scaffold5601-augustus-gene-0.32, maker-scaffold5601-augustus-gene-0.34, maker-scaffold5601-snap-gene-2.45, maker-scaffold5606-snap-gene-0.29, maker-scaffold561-augustus-gene-0.19, maker-scaffold561-augustus-gene-0.20, maker-scaffold561-snap-gene-0.24, maker-scaffold561-snap-gene-1.58, maker-scaffold5617-augustus-gene-1.52, maker-scaffold562-augustus-gene-0.37, maker-scaffold562-augustus-gene-1.33, maker-scaffold562-augustus-gene-3.9, maker-scaffold562-snap-gene-1.47, maker-scaffold5621-augustus-gene-0.16, maker-scaffold5623-augustus-gene-0.17, maker-scaffold5623-snap-gene-0.25,
maker-scaffold5625-augustus-gene-0.36, maker-scaffold5629-snap-gene-0.11, maker-scaffold563-snap-gene-0.40, maker-scaffold5635-augustus-gene-0.31, maker-scaffold5638-augustus-gene-0.33, maker-scaffold5643-augustus-gene-1.25, maker-scaffold5643-augustus-gene-1.31, maker-scaffold565-augustus-gene-0.30, maker-scaffold565-snap-gene-0.34, maker-scaffold5654-snap-gene-0.43, maker-scaffold5656-snap-gene-0.12, maker-scaffold5659-snap-gene-0.50, maker-scaffold566-snap-gene-0.38, maker-scaffold5660-snap-gene-0.33, maker-scaffold5662-snap-gene-0.41, maker-scaffold5667-snap-gene-0.39, maker-scaffold5674-augustus-gene-0.29, maker-scaffold5675-snap-gene-0.39, maker-scaffold5675-snap-gene-0.40, maker-scaffold568-augustus-gene-0.40, maker-scaffold5681-augustus-gene-0.32, maker-scaffold5681-snap-gene-0.37, maker-scaffold5682-snap-gene-0.55, maker-scaffold5695-augustus-gene-0.33, maker-scaffold5700-augustus-gene-0.16,
maker-scaffold5709-augustus-gene-0.31, maker-scaffold5709-snap-gene-0.41, maker-scaffold5712-augustus-gene-2.33, maker-scaffold5712-snap-gene-1.38, maker-scaffold5731-augustus-gene-0.43, maker-scaffold5732-snap-gene-0.16, maker-scaffold5734-augustus-gene-0.32, maker-scaffold5734-augustus-gene-0.35, maker-scaffold574-snap-gene-1.33, maker-scaffold5743-snap-gene-0.12, maker-scaffold5744-augustus-gene-1.12, maker-scaffold5744-snap-gene-0.33, maker-scaffold5744-snap-gene-1.13, maker-scaffold5747-augustus-gene-0.21, maker-scaffold5747-snap-gene-0.23, maker-scaffold5747-snap-gene-0.24, maker-scaffold575-augustus-gene-0.20, maker-scaffold5760-augustus-gene-0.20, maker-scaffold5769-augustus-gene-0.16, maker-scaffold578-augustus-gene-1.30, maker-scaffold5780-augustus-gene-1.56, maker-scaffold5780-augustus-gene-1.68, maker-scaffold5784-snap-gene-0.36, maker-scaffold5795-augustus-gene-0.38, maker-scaffold5795-snap-gene-0.40,
maker-scaffold5799-augustus-gene-0.27, maker-scaffold5803-augustus-gene-0.32, maker-scaffold5803-snap-gene-0.43, maker-scaffold5804-augustus-gene-0.48, maker-scaffold5804-snap-gene-0.53, maker-scaffold5807-snap-gene-0.40, maker-scaffold5814-augustus-gene-0.24, maker-scaffold5816-augustus-gene-1.18, maker-scaffold5816-augustus-gene-1.20, maker-scaffold5816-snap-gene-1.21, maker-scaffold582-augustus-gene-0.29, maker-scaffold5823-snap-gene-0.20, maker-scaffold5824-augustus-gene-0.19, maker-scaffold5824-snap-gene-0.22, maker-scaffold5824-snap-gene-0.24, maker-scaffold5830-augustus-gene-0.20, maker-scaffold5830-snap-gene-0.32, maker-scaffold5831-augustus-gene-0.37, maker-scaffold5841-augustus-gene-1.48, maker-scaffold5841-snap-gene-2.49, maker-scaffold5851-snap-gene-0.48, maker-scaffold5851-snap-gene-0.50, maker-scaffold5855-snap-gene-0.29, maker-scaffold5856-augustus-gene-0.49, maker-scaffold5856-snap-gene-0.51,
maker-scaffold5861-augustus-gene-1.23, maker-scaffold5861-augustus-gene-1.25, maker-scaffold5862-snap-gene-0.33, maker-scaffold5864-augustus-gene-0.18, maker-scaffold5865-snap-gene-0.30, maker-scaffold5866-augustus-gene-0.35, maker-scaffold587-augustus-gene-1.43, maker-scaffold587-augustus-gene-1.44, maker-scaffold587-augustus-gene-1.52, maker-scaffold587-augustus-gene-2.28, maker-scaffold5871-augustus-gene-0.37, maker-scaffold5871-snap-gene-0.43, maker-scaffold5876-augustus-gene-0.25, maker-scaffold5876-augustus-gene-0.27, maker-scaffold5876-augustus-gene-0.30, maker-scaffold5876-snap-gene-1.17, maker-scaffold588-augustus-gene-0.32, maker-scaffold5884-augustus-gene-0.30, maker-scaffold5889-augustus-gene-1.10, maker-scaffold5889-snap-gene-1.13, maker-scaffold589-snap-gene-1.19, maker-scaffold5890-augustus-gene-0.4, maker-scaffold5892-augustus-gene-0.18, maker-scaffold5892-augustus-gene-0.19, maker-scaffold5892-snap-gene-0.25,
maker-scaffold5898-augustus-gene-0.31, maker-scaffold5899-augustus-gene-0.11, maker-scaffold590-augustus-gene-0.37, maker-scaffold5900-augustus-gene-0.20, maker-scaffold5904-snap-gene-0.5, maker-scaffold5907-snap-gene-0.27, maker-scaffold5907-snap-gene-1.48, maker-scaffold5909-snap-gene-0.44, maker-scaffold5911-augustus-gene-0.26, maker-scaffold5912-augustus-gene-0.37, maker-scaffold5912-augustus-gene-0.39, maker-scaffold5913-augustus-gene-1.40, maker-scaffold5913-augustus-gene-2.35, maker-scaffold592-augustus-gene-0.28, maker-scaffold592-augustus-gene-1.36, maker-scaffold592-snap-gene-0.29, maker-scaffold5922-snap-gene-0.19, maker-scaffold5923-snap-gene-0.30, maker-scaffold5926-augustus-gene-0.39, maker-scaffold5926-augustus-gene-1.39, maker-scaffold5926-snap-gene-0.45, maker-scaffold5926-snap-gene-1.51, maker-scaffold593-augustus-gene-0.19, maker-scaffold593-snap-gene-0.23, maker-scaffold594-augustus-gene-0.20,
maker-scaffold594-augustus-gene-1.17, maker-scaffold5946-snap-gene-0.24, maker-scaffold5971-snap-gene-0.19, maker-scaffold5973-snap-gene-1.18, maker-scaffold5975-augustus-gene-0.51, maker-scaffold5975-snap-gene-0.54, maker-scaffold5977-augustus-gene-0.26, maker-scaffold5977-snap-gene-0.28, maker-scaffold598-snap-gene-0.44, maker-scaffold5985-augustus-gene-0.32, maker-scaffold5985-snap-gene-0.37, maker-scaffold599-snap-gene-0.55, maker-scaffold599-snap-gene-1.48, maker-scaffold5995-snap-gene-1.43, maker-scaffold6004-augustus-gene-0.48, maker-scaffold6004-snap-gene-1.61, maker-scaffold602-augustus-gene-0.40, maker-scaffold602-snap-gene-0.42, maker-scaffold6023-augustus-gene-1.35, maker-scaffold6023-snap-gene-0.45, maker-scaffold6023-snap-gene-1.37, maker-scaffold603-augustus-gene-0.37, maker-scaffold603-augustus-gene-0.38, maker-scaffold6031-augustus-gene-0.61, maker-scaffold6033-snap-gene-0.28,
maker-scaffold6034-snap-gene-0.20, maker-scaffold6035-snap-gene-0.10, maker-scaffold6037-augustus-gene-0.3, maker-scaffold6039-augustus-gene-0.31, maker-scaffold6039-snap-gene-0.35, maker-scaffold6040-augustus-gene-0.33, maker-scaffold6040-snap-gene-1.37, maker-scaffold6042-augustus-gene-1.51, maker-scaffold6042-augustus-gene-1.52, maker-scaffold6042-snap-gene-0.45, maker-scaffold6042-snap-gene-1.56, maker-scaffold6042-snap-gene-1.60, maker-scaffold6042-snap-gene-1.67, maker-scaffold6048-snap-gene-0.35, maker-scaffold6052-augustus-gene-0.41, maker-scaffold6052-snap-gene-0.44, maker-scaffold6052-snap-gene-0.48, maker-scaffold6059-augustus-gene-0.17, maker-scaffold606-augustus-gene-0.17, maker-scaffold6062-augustus-gene-0.21, maker-scaffold6072-augustus-gene-1.43, maker-scaffold6072-snap-gene-0.31, maker-scaffold6072-snap-gene-1.52, maker-scaffold6077-augustus-gene-0.25, maker-scaffold6078-augustus-gene-0.17,
maker-scaffold608-augustus-gene-0.28, maker-scaffold6081-snap-gene-1.31, maker-scaffold6083-snap-gene-0.21, maker-scaffold6084-augustus-gene-0.29, maker-scaffold6084-snap-gene-0.32, maker-scaffold609-augustus-gene-1.10, maker-scaffold6094-snap-gene-0.30, maker-scaffold610-augustus-gene-2.53, maker-scaffold610-augustus-gene-2.59, maker-scaffold610-snap-gene-1.51, maker-scaffold6101-augustus-gene-0.16, maker-scaffold6101-snap-gene-0.24, maker-scaffold6101-snap-gene-1.28, maker-scaffold6101-snap-gene-1.30, maker-scaffold6117-snap-gene-0.23, maker-scaffold6123-snap-gene-0.24, maker-scaffold6137-augustus-gene-0.29, maker-scaffold6137-snap-gene-0.34, maker-scaffold6139-snap-gene-1.35, maker-scaffold614-snap-gene-0.22, maker-scaffold6146-snap-gene-0.30, maker-scaffold6152-snap-gene-0.34, maker-scaffold6153-snap-gene-0.55, maker-scaffold6155-augustus-gene-0.22, maker-scaffold6158-augustus-gene-0.41,
maker-scaffold616-snap-gene-0.43, maker-scaffold616-snap-gene-2.62, maker-scaffold6162-augustus-gene-1.14, maker-scaffold617-augustus-gene-1.39, maker-scaffold617-snap-gene-1.43, maker-scaffold619-augustus-gene-0.30, maker-scaffold6192-augustus-gene-1.32, maker-scaffold6192-augustus-gene-2.26, maker-scaffold6198-snap-gene-0.40, maker-scaffold62-augustus-gene-0.32, maker-scaffold62-augustus-gene-0.33, maker-scaffold62-augustus-gene-0.37, maker-scaffold62-snap-gene-1.44, maker-scaffold62-snap-gene-1.45, maker-scaffold6201-augustus-gene-1.16, maker-scaffold6201-snap-gene-1.22, maker-scaffold6207-augustus-gene-0.28, maker-scaffold6207-augustus-gene-0.29, maker-scaffold6207-augustus-gene-1.17, maker-scaffold6207-snap-gene-0.32, maker-scaffold6207-snap-gene-0.34, maker-scaffold6208-snap-gene-0.31, maker-scaffold6217-augustus-gene-0.19, maker-scaffold6219-augustus-gene-0.30, maker-scaffold6229-augustus-gene-0.57,
maker-scaffold6231-snap-gene-0.35, maker-scaffold6238-augustus-gene-0.31, maker-scaffold6238-augustus-gene-0.33, maker-scaffold624-augustus-gene-1.27, maker-scaffold624-snap-gene-0.45, maker-scaffold624-snap-gene-1.37, maker-scaffold6243-augustus-gene-0.41, maker-scaffold6245-augustus-gene-1.22, maker-scaffold6245-snap-gene-0.26, maker-scaffold6246-augustus-gene-0.21, maker-scaffold6246-snap-gene-0.23, maker-scaffold625-snap-gene-0.13, maker-scaffold6256-augustus-gene-0.37, maker-scaffold626-augustus-gene-0.19, maker-scaffold6266-snap-gene-0.31, maker-scaffold6267-snap-gene-0.15, maker-scaffold627-snap-gene-0.40, maker-scaffold628-snap-gene-1.57, maker-scaffold6283-augustus-gene-1.35, maker-scaffold6283-snap-gene-1.43, maker-scaffold6284-augustus-gene-0.30, maker-scaffold6284-snap-gene-0.44, maker-scaffold629-snap-gene-0.32, maker-scaffold629-snap-gene-1.36, maker-scaffold6292-snap-gene-0.30,
maker-scaffold630-augustus-gene-0.35, maker-scaffold6311-snap-gene-0.32, maker-scaffold632-snap-gene-0.53, maker-scaffold6342-augustus-gene-0.33, maker-scaffold6342-snap-gene-0.42, maker-scaffold6345-augustus-gene-1.23, maker-scaffold6345-snap-gene-1.34, maker-scaffold635-snap-gene-0.42, maker-scaffold6351-snap-gene-0.56, maker-scaffold636-snap-gene-0.26, maker-scaffold6363-snap-gene-1.33, maker-scaffold637-augustus-gene-0.34, maker-scaffold6374-augustus-gene-1.24, maker-scaffold6383-augustus-gene-1.39, maker-scaffold6383-augustus-gene-2.43, maker-scaffold6383-snap-gene-0.37, maker-scaffold6384-augustus-gene-0.28, maker-scaffold6384-augustus-gene-0.31, maker-scaffold6395-augustus-gene-0.4, maker-scaffold6396-augustus-gene-0.4, maker-scaffold6398-augustus-gene-0.29, maker-scaffold6398-augustus-gene-0.31, maker-scaffold6398-snap-gene-1.15, maker-scaffold64-augustus-gene-0.17, maker-scaffold640-snap-gene-1.24,
maker-scaffold6407-augustus-gene-0.24, maker-scaffold6407-snap-gene-0.33, maker-scaffold6409-snap-gene-0.38, maker-scaffold6412-snap-gene-0.25, maker-scaffold6419-augustus-gene-0.28, maker-scaffold6421-augustus-gene-0.35, maker-scaffold643-snap-gene-2.42, maker-scaffold6435-augustus-gene-0.46, maker-scaffold6436-snap-gene-0.23, maker-scaffold6443-snap-gene-0.26, maker-scaffold6444-augustus-gene-0.19, maker-scaffold6447-augustus-gene-1.10, maker-scaffold6447-augustus-gene-1.11, maker-scaffold6447-snap-gene-0.34, maker-scaffold6458-snap-gene-0.15, maker-scaffold6468-augustus-gene-0.41, maker-scaffold6468-snap-gene-0.50, maker-scaffold647-snap-gene-2.49, maker-scaffold6472-snap-gene-0.34, maker-scaffold6472-snap-gene-0.37, maker-scaffold6473-augustus-gene-0.10, maker-scaffold6476-augustus-gene-0.30, maker-scaffold6492-augustus-gene-0.49, maker-scaffold6492-augustus-gene-0.53, maker-scaffold6508-augustus-gene-0.11,
maker-scaffold651-augustus-gene-0.37, maker-scaffold6512-snap-gene-0.30, maker-scaffold6512-snap-gene-1.20, maker-scaffold6518-snap-gene-1.40, maker-scaffold6523-augustus-gene-0.40, maker-scaffold6523-snap-gene-0.44, maker-scaffold653-augustus-gene-1.14, maker-scaffold6533-snap-gene-0.52, maker-scaffold6535-snap-gene-0.26, maker-scaffold6535-snap-gene-0.28, maker-scaffold6548-augustus-gene-0.16, maker-scaffold6549-augustus-gene-0.38, maker-scaffold6549-augustus-gene-0.39, maker-scaffold655-snap-gene-0.30, maker-scaffold6552-snap-gene-0.39, maker-scaffold6556-augustus-gene-0.23, maker-scaffold6557-snap-gene-0.39, maker-scaffold6558-augustus-gene-0.21, maker-scaffold6567-snap-gene-0.24, maker-scaffold6568-snap-gene-0.21, maker-scaffold6577-snap-gene-0.26, maker-scaffold6599-snap-gene-0.20, maker-scaffold6605-augustus-gene-0.26, maker-scaffold6605-snap-gene-0.28, maker-scaffold6608-augustus-gene-0.14,
maker-scaffold661-augustus-gene-1.43, maker-scaffold6624-snap-gene-0.26, maker-scaffold6638-snap-gene-0.38, maker-scaffold664-augustus-gene-2.28, maker-scaffold664-snap-gene-0.33, maker-scaffold6641-augustus-gene-0.28, maker-scaffold6641-augustus-gene-0.29, maker-scaffold6642-augustus-gene-0.31, maker-scaffold6642-augustus-gene-0.35, maker-scaffold6644-augustus-gene-0.10, maker-scaffold6646-augustus-gene-0.47, maker-scaffold6646-snap-gene-0.51, maker-scaffold6648-augustus-gene-0.20, maker-scaffold6655-snap-gene-0.24, maker-scaffold6656-snap-gene-0.18, maker-scaffold6660-snap-gene-0.30, maker-scaffold6660-snap-gene-0.33, maker-scaffold6666-snap-gene-0.12, maker-scaffold667-snap-gene-0.30, maker-scaffold6670-augustus-gene-0.38, maker-scaffold6671-snap-gene-0.32, maker-scaffold6671-snap-gene-0.35, maker-scaffold6671-snap-gene-2.31, maker-scaffold6672-augustus-gene-0.31, maker-scaffold6690-snap-gene-0.19
